Organism: Bos taurus

Ligands in cell-cell communication lists:
RSPO1: listed by ConnectomeDB2025; inferred from the human pair; PMID 24349440
RSPO2: listed by ConnectomeDB2025; inferred from the human pair; PMID 29769720

Receptor: ZNRF3